A KEGG organism pathway
Organism: Rousettus aegyptiacus (Egyptian rousette) (Eukaryotes > Animals > Mammals > Chiroptera)
Projected from a reference pathway through KEGG orthologs, so not all of it need apply to this organism.

[Interactions and regulation (reference wiring, genes placed by orthology)]
VAMP1/VAMP2/VAMP3 activates the complex of SNAP23 + STX1A group (STX1A, STX3, STX1B, STX2, STX4).
VAMP4 activates the complex of SNAP23 + STX1A group.
VAMP4 activates the complex of STX16 + STX6 + VTI1B/VTI1A.
YKT6 activates the complex of VTI1B/VTI1A + STX8 + STX7.
BET1 activates the complex of SEC22B + GOSR2 + STX5.
SEC22B activates the complex of BNIP1 + USE1 + STX18.

[Genes]
STX1A (107511813): syntaxin-1A [K04560]
STX3 (107497323): syntaxin-3 [K08486]
STX1B (107503989): syntaxin-1B isoform X1 [K08486]
STX2 (107511540): syntaxin-2 isoform X1 [K08486]
STX11 (107497586): syntaxin 11 [K08487]
STX19 (107520922): syntaxin 11 [K08487]
STX7 (107504445): syntaxin-7 isoform X1 [K08488]
STX16 (107500071): syntaxin 16 [K08489]
STX5 (107501586): syntaxin 5 [K08490]
STX17 (107519683): syntaxin-17 [K08491]
STX18 (107519018): syntaxin 18 [K08492]
VTI1B (107503267): vesicle transport through interaction with t-SNAREs 1 [K08493]
VTI1A (107518259): vesicle transport through interaction with t-SNAREs 1 [K08493]
GOSR1 (107507747): Golgi SNAP receptor complex member 1 [K08495]
GOSR2 (107508171): Golgi SNAP receptor complex member 2 [K08496]
BNIP1 (107511036): protein transport protein SEC20 [K08497]
STX6 (107509008): syntaxin 6 [K08498]
STX8 (107515655): syntaxin 8 [K08501]
BET1 (107518822): blocked early in transport 1 [K08504]
USE1 (107517228): unconventional SNARE in the endoplasmic reticulum protein 1 [K08507]
SNAP23 (107510933): synaptosomal-associated protein 23 [K08508]
SNAP29 (107497862): synaptosomal-associated protein 29 isoform X1 [K08509]
VAMP1 (107519792): vesicle-associated membrane protein 1 [K08510]
VAMP8 (107506169): vesicle-associated membrane protein 8 [K08512]
VAMP4 (107512049): vesicle-associated membrane protein 4 [K08513]
VAMP5 (107506154): vesicle-associated membrane protein 5 [K08514]
VAMP7 (107506246): vesicle-associated membrane protein 7 [K08515]
107516439: vesicle-associated membrane protein 8-like [K08515]
YKT6 (107512386): synaptobrevin homolog YKT6 isoform X1 [K08516]
SEC22B (107514328): vesicle transport protein SEC22 [K08517]
STX4 (107504001): syntaxin-4 isoform X1 [K13502]
VAMP2 (107515669): vesicle-associated membrane protein 2 isoform X1 [K13504]
VAMP3 (107517704): vesicle-associated membrane protein 3 [K13505]

This pathway is SNARE interactions in vesicular transport - Rousettus aegyptiacus (Egyptian rousette).
KEGG pathway ray04130
Class: Genetic Information Processing > Folding, sorting and degradation
